A KEGG organism pathway
Organism: Shewanella aestuarii (Prokaryotes > Bacteria > other Gammaproteobacteria > Shewanella)
The steps and any description are KEGG's general ones. This genome's genes are matched to them by orthology.

Reaction sequence 1:
Step 1: 5-Phospho-alpha-D-ribose 1-diphosphate + L-Glutamine => 5-Phosphoribosylamine. 5-Phosphoribosylamine + Diphosphate + L-Glutamate <=> L-Glutamine + 5-Phospho-alpha-D-ribose 1-diphosphate + H2O (R01072, EC 2.4.2.14). Catalysed by amidophosphoribosyltransferase: purF (HBH39_06350).
Step 2: 5-Phosphoribosylamine => 5'-Phosphoribosylglycinamide. ATP + 5-Phosphoribosylamine + Glycine <=> ADP + Orthophosphate + 5'-Phosphoribosylglycinamide (R04144, EC 6.3.4.13). Catalysed by phosphoribosylamine---glycine ligase: purD (HBH39_02285).
Step 3: 5'-Phosphoribosylglycinamide => 5'-Phosphoribosyl-N-formylglycinamide. 10-Formyltetrahydrofolate + 5'-Phosphoribosylglycinamide <=> Tetrahydrofolate + 5'-Phosphoribosyl-N-formylglycinamide (R04325, EC 2.1.2.2). Catalysed by phosphoribosylglycinamide formyltransferase 1: purN (HBH39_07220). Alternatively: Formate + ATP + 5'-Phosphoribosylglycinamide <=> ADP + Orthophosphate + 5'-Phosphoribosyl-N-formylglycinamide (R06974, EC 6.3.1.21). Catalysed by phosphoribosylglycinamide formyltransferase 2: purT (HBH39_03955).
Step 4: 5'-Phosphoribosyl-N-formylglycinamide => 2-(Formamido)-N1-(5'-phosphoribosyl)acetamidine. ATP + 5'-Phosphoribosyl-N-formylglycinamide + L-Glutamine + H2O <=> ADP + Orthophosphate + 2-(Formamido)-N1-(5'-phosphoribosyl)acetamidine + L-Glutamate (R04463, EC 6.3.5.3). Catalysed by phosphoribosylformylglycinamidine synthase: purL (HBH39_04880).
Step 5: 2-(Formamido)-N1-(5'-phosphoribosyl)acetamidine => Aminoimidazole ribotide. ATP + 2-(Formamido)-N1-(5'-phosphoribosyl)acetamidine <=> ADP + Orthophosphate + Aminoimidazole ribotide (R04208, EC 6.3.3.1). Catalysed by phosphoribosylformylglycinamidine cyclo-ligase: purM (HBH39_07225).
Step 6: Aminoimidazole ribotide => 5-Carboxyamino-1-(5-phospho-D-ribosyl)imidazole. ATP + Aminoimidazole ribotide + HCO3- <=> ADP + Orthophosphate + 5-Carboxyamino-1-(5-phospho-D-ribosyl)imidazole (R07404, EC 6.3.4.18). Catalysed by 5-(carboxyamino)imidazole ribonucleotide synthase: purK (HBH39_04545).
Step 7: 5-Carboxyamino-1-(5-phospho-D-ribosyl)imidazole <=> 1-(5-Phospho-D-ribosyl)-5-amino-4-imidazolecarboxylate (R07405, EC 5.4.99.18). Catalysed by 5-(carboxyamino)imidazole ribonucleotide mutase: purE (HBH39_04550).
Step 8: 1-(5-Phospho-D-ribosyl)-5-amino-4-imidazolecarboxylate <=> 1-(5'-Phosphoribosyl)-5-amino-4-(N-succinocarboxamide)-imidazole. ATP + 1-(5-Phospho-D-ribosyl)-5-amino-4-imidazolecarboxylate + L-Aspartate <=> ADP + Orthophosphate + 1-(5'-Phosphoribosyl)-5-amino-4-(N-succinocarboxamide)-imidazole (R04591, EC 6.3.2.6). Catalysed by phosphoribosylaminoimidazole-succinocarboxamide synthase: HBH39_15885.
Step 9: 1-(5'-Phosphoribosyl)-5-amino-4-(N-succinocarboxamide)-imidazole <=> 1-(5'-Phosphoribosyl)-5-amino-4-imidazolecarboxamide. 1-(5'-Phosphoribosyl)-5-amino-4-(N-succinocarboxamide)-imidazole <=> Fumarate + 1-(5'-Phosphoribosyl)-5-amino-4-imidazolecarboxamide (R04559, EC 4.3.2.2). Catalysed by adenylosuccinate lyase: purB (HBH39_09980).
Step 10: 1-(5'-Phosphoribosyl)-5-amino-4-imidazolecarboxamide => 1-(5'-Phosphoribosyl)-5-formamido-4-imidazolecarboxamide. 10-Formyltetrahydrofolate + 1-(5'-Phosphoribosyl)-5-amino-4-imidazolecarboxamide <=> Tetrahydrofolate + 1-(5'-Phosphoribosyl)-5-formamido-4-imidazolecarboxamide (R04560, EC 2.1.2.3). Catalysed by phosphoribosylaminoimidazolecarboxamide formyltransferase / IMP cyclohydrolase: purH (HBH39_02290).
Step 11: 1-(5'-Phosphoribosyl)-5-formamido-4-imidazolecarboxamide <=> IMP. IMP + H2O <=> 1-(5'-Phosphoribosyl)-5-formamido-4-imidazolecarboxamide (R01127, EC 3.5.4.10). Catalysed by phosphoribosylaminoimidazolecarboxamide formyltransferase / IMP cyclohydrolase: purH.

Reaction sequence 2:
Step 1: IMP => N6-(1,2-Dicarboxyethyl)-AMP. GTP + IMP + L-Aspartate <=> GDP + Orthophosphate + N6-(1,2-Dicarboxyethyl)-AMP (R01135, EC 6.3.4.4). Catalysed by adenylosuccinate synthase: HBH39_02585.
Step 2: N6-(1,2-Dicarboxyethyl)-AMP => AMP. N6-(1,2-Dicarboxyethyl)-AMP <=> Fumarate + AMP (R01083, EC 4.3.2.2). Catalysed by adenylosuccinate lyase: purB.
Step 3: AMP <=> ADP. ATP + AMP <=> 2 ADP (R00127, EC 2.7.4.3). Catalysed by adenylate kinase: adk (HBH39_10590).
Step 4: ADP <=> ATP. ATP + NDP <=> ADP + Nucleoside triphosphate (R00331, EC 2.7.4.6). Catalysed by nucleoside-diphosphate kinase: ndk (HBH39_07010).

Reaction sequence 3:
Step 1: ADP => dADP. dADP + Thioredoxin disulfide + H2O <=> Thioredoxin + ADP (R02017, EC 1.17.4.1). Catalysed by ribonucleoside-diphosphate reductase alpha chain: nrdA (HBH39_09135); ribonucleoside-diphosphate reductase beta chain: nrdB (HBH39_09140).
Step 2: dADP <=> dATP. ATP + dADP <=> ADP + dATP (R01137, EC 2.7.4.6). Catalysed by nucleoside-diphosphate kinase: ndk.
Step 3: New starting compound: GDP => dGDP. dGDP + Thioredoxin disulfide + H2O <=> GDP + Thioredoxin (R02019, EC 1.17.4.1). Catalysed by ribonucleoside-diphosphate reductase alpha chain: nrdA; ribonucleoside-diphosphate reductase beta chain: nrdB.
Step 4: dGDP <=> dGTP. ATP + dGDP <=> ADP + dGTP (R01857, EC 2.7.4.6). Catalysed by nucleoside-diphosphate kinase: ndk.
Step 5: New starting compound: CDP => dCDP. dCDP + Thioredoxin disulfide + H2O <=> Thioredoxin + CDP (R02024, EC 1.17.4.1). Catalysed by ribonucleoside-diphosphate reductase alpha chain: nrdA; ribonucleoside-diphosphate reductase beta chain: nrdB.
Step 6: dCDP => dCTP. ATP + dCDP <=> ADP + dCTP (R02326, EC 2.7.4.6). Catalysed by nucleoside-diphosphate kinase: ndk.
Step 7: New starting compound: UDP => dUDP. dUDP + Thioredoxin disulfide + H2O <=> Thioredoxin + UDP (R02018, EC 1.17.4.1). Catalysed by ribonucleoside-diphosphate reductase alpha chain: nrdA; ribonucleoside-diphosphate reductase beta chain: nrdB.
Step 8: dUDP => dUTP. ATP + dUDP <=> ADP + dUTP (R02331, EC 2.7.4.6). Catalysed by nucleoside-diphosphate kinase: ndk.

Reaction sequence 4 (genes listed for only part of it):
Step 1: IMP => Xanthosine 5'-phosphate. Reaction R01130. No gene is listed for this step.
Step 2: Xanthosine 5'-phosphate => GMP. ATP + Xanthosine 5'-phosphate + Ammonia <=> AMP + Diphosphate + GMP (R01230, EC 6.3.5.2). Catalysed by GMP synthase (glutamine-hydrolysing): guaA (HBH39_04865). Alternatively: ATP + Xanthosine 5'-phosphate + L-Glutamine + H2O <=> AMP + Diphosphate + GMP + L-Glutamate (R01231, EC 6.3.5.2). Catalysed by GMP synthase (glutamine-hydrolysing): guaA.
Step 3: GMP <=> GDP. ATP + GMP <=> ADP + GDP (R00332, EC 2.7.4.8). Catalysed by guanylate kinase: gmk (HBH39_01440).
Step 4: GDP <=> GTP. ATP + GDP <=> ADP + GTP (R00330, EC 2.7.4.6). Catalysed by nucleoside-diphosphate kinase: ndk.

Reaction sequence 5 (genes listed for only part of it):
Step 1: AMP => IMP. Reaction R00181. No gene is listed for this step.
Step 2: IMP => Inosine. IMP + H2O <=> Inosine + Orthophosphate (R01126, EC 3.1.3.5, 3.1.3.-). Catalysed by 5'-nucleotidase: HBH39_09800; 5'/3'-nucleotidase: surE (HBH39_04410); 5'-nucleotidase / UDP-sugar diphosphatase: HBH39_02045, HBH39_08885; GMP/IMP 5'-nucleotidase: yrfG (HBH39_00565).
Step 3: From the substrate of step 1: AMP => Adenosine. AMP + H2O <=> Adenosine + Orthophosphate (R00183, EC 3.1.3.5). Catalysed by 5'-nucleotidase: HBH39_09800; 5'/3'-nucleotidase: surE; 5'-nucleotidase / UDP-sugar diphosphatase: HBH39_02045, HBH39_08885.
Step 4: Adenosine => Inosine. Adenosine + H2O <=> Inosine + Ammonia (R01560, EC 3.5.4.4). Catalysed by adenosine deaminase: add (HBH39_00225); purine-nucleoside/S-methyl-5'-thioadenosine phosphorylase / adenosine deaminase: pgeF (HBH39_14310).
Step 5: Inosine <=> Hypoxanthine. Inosine + Orthophosphate <=> Hypoxanthine + alpha-D-Ribose 1-phosphate (R01863, EC 2.4.2.1). Catalysed by purine-nucleoside phosphorylase: deoD (HBH39_04210), deoD (HBH39_11495); purine-nucleoside/S-methyl-5'-thioadenosine phosphorylase / adenosine deaminase: pgeF; purine/pyrimidine-nucleoside phosphorylase: HBH39_16345.
Step 6: Hypoxanthine => Xanthine. Reaction R01768 or R01769. No gene is listed for this step.
Step 7: Xanthine => Urate. Reaction R02103 or R02107. No gene is listed for this step.

Reaction sequence 6 (genes listed for only part of it):
Step 1: GMP => Guanosine. GMP + H2O <=> Guanosine + Orthophosphate (R01227, EC 3.1.3.5, 3.1.3.-). Catalysed by 5'-nucleotidase: HBH39_09800; 5'/3'-nucleotidase: surE; 5'-nucleotidase / UDP-sugar diphosphatase: HBH39_02045, HBH39_08885; GMP/IMP 5'-nucleotidase: yrfG.
Step 2: Guanosine <=> Guanine. Guanosine + Orthophosphate <=> Guanine + alpha-D-Ribose 1-phosphate (R02147, EC 2.4.2.1). Catalysed by purine-nucleoside phosphorylase: deoD; purine-nucleoside/S-methyl-5'-thioadenosine phosphorylase / adenosine deaminase: pgeF; purine/pyrimidine-nucleoside phosphorylase: HBH39_16345.
Step 3: Guanine => Xanthine. Reaction R01676. No gene is listed for this step.
Step 4: Xanthine => Urate. Reaction R02103 or R02107. No gene is listed for this step.

Further reactions:
  D-Ribose 5-phosphate => 5-Phospho-alpha-D-ribose 1-diphosphate. ATP + D-Ribose 5-phosphate <=> AMP + 5-Phospho-alpha-D-ribose 1-diphosphate (R01049, EC 2.7.6.1). Catalysed by ribose-phosphate pyrophosphokinase: HBH39_03700.
  1-(5'-Phosphoribosyl)-5-amino-4-imidazolecarboxamide <=> 5-Amino-4-imidazolecarboxyamide. 1-(5'-Phosphoribosyl)-5-amino-4-imidazolecarboxamide + Diphosphate <=> 5-Amino-4-imidazolecarboxyamide + 5-Phospho-alpha-D-ribose 1-diphosphate (R04378, EC 2.4.2.7). Catalysed by adenine phosphoribosyltransferase: apt (HBH39_10460).
  AMP => Adenine. AMP + H2O <=> Adenine + D-Ribose 5-phosphate (R00182, EC 3.2.2.4). Catalysed by pyrimidine/purine-5'-nucleotide nucleosidase: HBH39_05580.
  Hypoxanthine => IMP. IMP + Diphosphate <=> Hypoxanthine + 5-Phospho-alpha-D-ribose 1-diphosphate (R01132, EC 2.4.2.8). Catalysed by hypoxanthine phosphoribosyltransferase: hpt (HBH39_03555).
  Adenine <=> Deoxyadenosine. Deoxyadenosine + Orthophosphate <=> Adenine + 2-Deoxy-D-ribose 1-phosphate (R02557, EC 2.4.2.1). Catalysed by purine-nucleoside phosphorylase: deoD.
  dAMP <=> dADP. ATP + dAMP <=> ADP + dADP (R01547, EC 2.7.4.3). Catalysed by adenylate kinase: adk.
  dAMP <=> Deoxyadenosine. dAMP + H2O <=> Deoxyadenosine + Orthophosphate (R02088, EC 3.1.3.5). Catalysed by 5'-nucleotidase: HBH39_09800; 5'/3'-nucleotidase: surE; 5'-nucleotidase / UDP-sugar diphosphatase: HBH39_02045, HBH39_08885.
  Deoxyadenosine => Deoxyinosine. Deoxyadenosine + H2O <=> Deoxyinosine + Ammonia (R02556, EC 3.5.4.4). Catalysed by adenosine deaminase: add.
  Deoxyinosine <=> Hypoxanthine. Deoxyinosine + Orthophosphate <=> Hypoxanthine + 2-Deoxy-D-ribose 1-phosphate (R02748, EC 2.4.2.1). Catalysed by purine-nucleoside phosphorylase: deoD.
  AMP <=> Adenine. AMP + Diphosphate <=> Adenine + 5-Phospho-alpha-D-ribose 1-diphosphate (R00190, EC 2.4.2.7). Catalysed by adenine phosphoribosyltransferase: apt.
  Inosine <=> IMP. ATP + Inosine <=> ADP + IMP (R01131, EC 2.7.1.73). Catalysed by inosine kinase: HBH39_10580.
  Adenosine <=> Adenine. Adenosine + Orthophosphate <=> Adenine + alpha-D-Ribose 1-phosphate (R01561, EC 2.4.2.1). Catalysed by purine-nucleoside phosphorylase: deoD; purine-nucleoside/S-methyl-5'-thioadenosine phosphorylase / adenosine deaminase: pgeF; purine/pyrimidine-nucleoside phosphorylase: HBH39_16345.
  Xanthine => Xanthosine 5'-phosphate. Xanthosine 5'-phosphate + Diphosphate <=> Xanthine + 5-Phospho-alpha-D-ribose 1-diphosphate (R02142, EC 2.4.2.8). Catalysed by hypoxanthine phosphoribosyltransferase: hpt.
  Xanthosine 5'-phosphate => Xanthosine. Xanthosine 5'-phosphate + H2O <=> Xanthosine + Orthophosphate (R02719, EC 3.1.3.5). Catalysed by 5'-nucleotidase: HBH39_09800; 5'/3'-nucleotidase: surE; 5'-nucleotidase / UDP-sugar diphosphatase: HBH39_02045, HBH39_08885.
  Xanthosine <=> Xanthine. Xanthosine + Orthophosphate <=> Xanthine + alpha-D-Ribose 1-phosphate (R02297, EC 2.4.2.1). Catalysed by purine-nucleoside phosphorylase: deoD; purine/pyrimidine-nucleoside phosphorylase: HBH39_16345.
  P1,P4-Bis(5'-adenosyl)tetraphosphate => ADP. P1,P4-Bis(5'-adenosyl)tetraphosphate + H2O <=> 2 ADP (R00125, EC 3.6.1.41). Catalysed by bis(5'-nucleosyl)-tetraphosphatase (symmetrical): HBH39_03900.
  ATP => AMP. ATP + H2O <=> AMP + Diphosphate (R00087, EC 3.6.1.9). Catalysed by nucleoside triphosphate diphosphatase: mazG (HBH39_04375).
  ATP => 3',5'-Cyclic AMP. ATP <=> 3',5'-Cyclic AMP + Diphosphate (R00089, EC 4.6.1.1). Catalysed by adenylate cyclase: HBH39_12790; adenylate cyclase, class 1: HBH39_15775.
  3',5'-Cyclic AMP => AMP. 3',5'-Cyclic AMP + H2O <=> AMP (R00191, EC 3.1.4.53). Catalysed by 3',5'-cyclic-AMP phosphodiesterase: cpdA (HBH39_02895).
  ATP => dATP. ATP + Formate <=> dATP + CO2 + H2O (R11634, EC 1.1.98.6). Catalysed by ribonucleoside-triphosphate reductase (formate): nrdD (HBH39_06895).
  GMP <=> Guanosine. ATP + Guanosine <=> ADP + GMP (R01228, EC 2.7.1.73). Catalysed by inosine kinase: HBH39_10580.
  Guanine => GMP. GMP + Diphosphate <=> Guanine + 5-Phospho-alpha-D-ribose 1-diphosphate (R01229, EC 2.4.2.8). Catalysed by hypoxanthine phosphoribosyltransferase: hpt.
  dGTP => dGMP. dGTP + H2O <=> dGMP + Diphosphate (R01855, EC 3.6.1.-). Catalysed by XTP/dITP diphosphohydrolase: rdgB (HBH39_12295).
  dGMP <=> Deoxyguanosine. dGMP + H2O <=> Deoxyguanosine + Orthophosphate (R01968, EC 3.1.3.5). Catalysed by 5'-nucleotidase: HBH39_09800; 5'/3'-nucleotidase: surE; 5'-nucleotidase / UDP-sugar diphosphatase: HBH39_02045, HBH39_08885.
  dGMP <=> dGDP. ATP + dGMP <=> ADP + dGDP (R02090, EC 2.7.4.8). Catalysed by guanylate kinase: gmk.
  N6-Succino-2-amino-2'-deoxyadenylate => dZMP. N6-Succino-2-amino-2'-deoxyadenylate <=> dZMP + Fumarate (R12851, EC 4.3.2.2). Catalysed by adenylosuccinate lyase: purB.
  dZMP => dZDP. dZMP + ATP <=> dZDP + ADP (R12852, EC 2.7.4.8). Catalysed by guanylate kinase: gmk.
  dZDP => dZTP. dZDP + ATP <=> dZTP + ADP (R12853, EC 2.7.4.6). Catalysed by nucleoside-diphosphate kinase: ndk.
  Deoxyguanosine <=> Guanine. Deoxyguanosine + Orthophosphate <=> Guanine + 2-Deoxy-D-ribose 1-phosphate (R01969, EC 2.4.2.1). Catalysed by purine-nucleoside phosphorylase: deoD.
  dGTP => Deoxyguanosine. dGTP + H2O <=> Deoxyguanosine + Triphosphate (R01856, EC 3.1.5.1). Catalysed by dGTPase: dgt (HBH39_02025), HBH39_09155.
  GTP => GMP. GTP + H2O <=> GMP + Diphosphate (R00426, EC 3.6.1.9). Catalysed by nucleoside triphosphate diphosphatase: mazG.
  GTP => Guanosine 3'-diphosphate 5'-triphosphate. ATP + GTP <=> AMP + Guanosine 3'-diphosphate 5'-triphosphate (R00429, EC 2.7.6.5). Catalysed by GTP diphosphokinase / guanosine-3',5'-bis(diphosphate) 3'-diphosphatase: spoT (HBH39_01430).
  Guanosine 3'-diphosphate 5'-triphosphate <=> Guanosine 3',5'-bis(diphosphate). Guanosine 3'-diphosphate 5'-triphosphate + H2O <=> Guanosine 3',5'-bis(diphosphate) + Orthophosphate (R03409, EC 3.6.1.11, 3.6.1.40). Catalysed by exopolyphosphatase / guanosine-5'-triphosphate,3'-diphosphate pyrophosphatase: HBH39_02150.
  Guanosine 3',5'-bis(diphosphate) <=> GDP. Guanosine 3',5'-bis(diphosphate) + H2O <=> GDP + Diphosphate (R00336, EC 3.1.7.2). Catalysed by GTP diphosphokinase / guanosine-3',5'-bis(diphosphate) 3'-diphosphatase: spoT.
  GTP => 3',5'-Cyclic GMP. GTP <=> 3',5'-Cyclic GMP + Diphosphate (R00434, EC 4.6.1.1). Catalysed by adenylate cyclase: HBH39_12790; adenylate cyclase, class 1: HBH39_15775.
  GTP => dGTP. GTP + Formate <=> dGTP + CO2 + H2O (R11633, EC 1.1.98.6). Catalysed by ribonucleoside-triphosphate reductase (formate): nrdD.
  ITP => IDP. ITP + H2O <=> IDP + Orthophosphate (R00719, EC 3.6.1.73). Catalysed by inosine/xanthosine triphosphatase: yjjX (HBH39_03500).
  IDP <=> ITP. ATP + IDP <=> ADP + ITP (R00722, EC 2.7.4.6). Catalysed by nucleoside-diphosphate kinase: ndk.
  ITP => IMP. ITP + H2O <=> IMP + Diphosphate (R00720, EC 3.6.1.66). Catalysed by XTP/dITP diphosphohydrolase: rdgB; nucleoside triphosphate diphosphatase: mazG.
  ADP-ribose => D-Ribose 5-phosphate. ADP-ribose + H2O <=> AMP + D-Ribose 5-phosphate (R01054, EC 3.6.1.13, 3.6.1.-). Catalysed by ADP-ribose diphosphatase: nudF (HBH39_02885); ADP compounds hydrolase: nudE (HBH39_00570).
  alpha-D-Ribose 1-phosphate <=> D-Ribose 5-phosphate (R01057, EC 5.4.2.2, 5.4.2.7). Catalysed by phosphoglucomutase: HBH39_08675; phosphopentomutase: HBH39_04205.
  XTP => Xanthosine 5'-phosphate. XTP + H2O <=> Xanthosine 5'-phosphate + Diphosphate (R02720, EC 3.6.1.66). Catalysed by XTP/dITP diphosphohydrolase: rdgB.
  dIDP <=> dITP. ATP + dIDP <=> ADP + dITP (R03530, EC 2.7.4.6). Catalysed by nucleoside-diphosphate kinase: ndk.
  dITP => 2'-Deoxyinosine 5'-phosphate. dITP + H2O <=> 2'-Deoxyinosine 5'-phosphate + Diphosphate (R03531, EC 3.6.1.66). Catalysed by XTP/dITP diphosphohydrolase: rdgB.
  2',3'-Cyclic AMP => 3'-AMP. 2',3'-Cyclic AMP + H2O <=> 3'-AMP (R03537, EC 3.1.4.16). Catalysed by 2',3'-cyclic-nucleotide 2'-phosphodiesterase / 3'-nucleotidase: HBH39_07820, HBH39_15030.
  3'-AMP => Adenosine. 3'-AMP + H2O <=> Adenosine + Orthophosphate (R01562, EC 3.1.3.6). Catalysed by 2',3'-cyclic-nucleotide 2'-phosphodiesterase / 3'-nucleotidase: HBH39_07820, HBH39_15030; 5'/3'-nucleotidase: surE.
  2',3'-Cyclic GMP => Guanosine 3'-phosphate. 2',3'-Cyclic GMP + H2O <=> Guanosine 3'-phosphate (R05135, EC 3.1.4.16). Catalysed by 2',3'-cyclic-nucleotide 2'-phosphodiesterase / 3'-nucleotidase: HBH39_07820, HBH39_15030.
  Guanosine 3'-phosphate => Guanosine. Guanosine 3'-phosphate + H2O <=> Guanosine + Orthophosphate (R02148, EC 3.1.3.6). Catalysed by 2',3'-cyclic-nucleotide 2'-phosphodiesterase / 3'-nucleotidase: HBH39_07820, HBH39_15030; 5'/3'-nucleotidase: surE.
  Sulfate => Adenylyl sulfate. ATP + Sulfate <=> Diphosphate + Adenylyl sulfate (R00529, EC 2.7.7.4). Catalysed by sulfate adenylyltransferase subunit 1: cysN (HBH39_12020); sulfate adenylyltransferase subunit 2: cysD (HBH39_12025).
  Adenylyl sulfate => 3'-Phosphoadenylyl sulfate. ATP + Adenylyl sulfate <=> ADP + 3'-Phosphoadenylyl sulfate (R00509, EC 2.7.1.25). Catalysed by adenylylsulfate kinase: cysC (HBH39_12010).

This pathway is Purine metabolism - Shewanella aestuarii.
KEGG pathway saes00230
Class: Metabolism > Nucleotide metabolism

Modules complete in this genome:
  De novo purine biosynthesis, PRPP + glutamine => IMP (M00048)
  Adenine ribonucleotide biosynthesis, IMP => ADP,ATP (M00049)
  Deoxyribonucleotide biosynthesis, ADP/GDP/CDP/UDP => dATP/dGTP/dCTP/dUTP (M00053)
  PRPP biosynthesis, ribose-5P => PRPP (M00005)
